Pathway: Base excision repair - Nothobranchius furzeri (turquoise killifish)
KEGG pathway nfu03410
Organism: Nothobranchius furzeri (turquoise killifish) (Eukaryotes > Animals > Fishes > other Teleostei)
Genes are placed on KEGG's reference pathway by orthology. The organism may not use every step.
Class: Genetic Information Processing > Replication and repair

Base excision repair (BER) is the predominant DNA damage repair pathway for the processing of small base lesions, derived from oxidation and alkylation damages. BER is normally defined as DNA repair initiated by lesion-specific DNA glycosylases and completed by either of the two sub-pathways: short-patch BER where only one nucleotide is replaced and long-patch BER where 2-13 nucleotides are replaced. Each sub-pathway of BER relies on the formation of protein complexes that assemble at the site of the DNA lesion and facilitate repair in a coordinated fashion. This process of complex formation appears to provide an increase in specificity and efficiency to the BER pathway, thereby facilitating the maintenance of genome integrity by preventing the accumulation of highly toxic repair intermediates.

[Genes]
* ogg1 (107391148): N-glycosylase/DNA lyase [K03660; EC 3.2.2.-, 4.2.99.18]
* nthl1 (107390329): endonuclease III-like protein 1 [K10773; EC 3.2.2.-, 4.2.99.18]
* neil1 (107388740): endonuclease 8-like 1 isoform X1 [K10567; EC 3.2.2.-, 4.2.99.18]
* neil3 (107379824): endonuclease 8-like 3 isoform X1 [K10569; EC 3.2.2.-, 4.2.99.18]
* unga (107393977): uracil-DNA glycosylase isoform X1 [K03648; EC 3.2.2.27]
* smug1 (107385641): single-strand selective monofunctional uracil DNA glycosylase [K10800; EC 3.2.2.-]
* mutyh (107393255): adenine DNA glycosylase [K03575; EC 3.2.2.31]
* mpg (107378380): DNA-3-methyladenine glycosylase [K03652; EC 3.2.2.21]
* mbd4 (107391234): methyl-CpG-binding domain protein 4 isoform X1 [K10801; EC 3.2.2.-]
* tdg (107388368): G/T mismatch-specific thymine DNA glycosylase [K20813; EC 3.2.2.29]
* 107388370: G/T mismatch-specific thymine DNA glycosylase-like [K20813; EC 3.2.2.29]
* apex1 (107383288): DNA-(apurinic or apyrimidinic site) lyase [K10771; EC 3.1.11.2]
* si:ch211-141o9.10 (107388238): probable endonuclease 4 [K10771; EC 3.1.11.2]
* pnkp (107374549): bifunctional polynucleotide phosphatase/kinase [K08073; EC 3.1.3.32, 2.7.1.78]
* tdp1 (107381973): tyrosyl-DNA phosphodiesterase 1 [K10862; EC 3.1.4.-]
* polb (107394256): DNA polymerase beta [K02330; EC 2.7.7.7, 4.2.99.-]
* poll (107395362): DNA polymerase lambda [K03512; EC 2.7.7.7, 4.2.99.-]
* hmgb1 (107386925): high mobility group protein B1 [K10802]
* hmgb1b (107380026): high mobility group protein B1-like [K10802]
* parp1 (107377603): poly [ADP-ribose] polymerase 1 [K24070; EC 2.4.2.30]
* parp3 (107385737): poly [ADP-ribose] polymerase 3 [K10798; EC 2.4.2.-]
* parp2 (107383486): poly [ADP-ribose] polymerase 2 [K10798, K28005; EC 2.4.2.-, 2.4.2.30]
* parp4 (107373624): poly [ADP-ribose] polymerase 4 [K10798; EC 2.4.2.-]
* 107387805: poly(ADP-ribose) glycohydrolase-like isoform X1 [K07759; EC 3.2.1.143]
* pargl (107395944): poly(ADP-ribose) glycohydrolase-like [K07759; EC 3.2.1.143]
* parga (107375925): poly(ADP-ribose) glycohydrolase-like isoform X1 [K07759; EC 3.2.1.143]
* adprs (107396133): poly(ADP-ribose) glycohydrolase ARH3 [K11687; EC 3.2.1.143]
* aptx (107375251): aprataxin isoform X1 [K10863; EC 3.6.1.70, 3.6.1.71, 3.6.1.72]
* xrcc1 (107379307): DNA repair protein XRCC1 [K10803]
* polg (107388971): DNA polymerase subunit gamma-1 [K02332; EC 2.7.7.7]
* polg2 (107382296): DNA polymerase subunit gamma-2, mitochondrial [K02333]
* lig3 (107387136): DNA ligase 3 [K10776; EC 6.5.1.1]
* pold1 (107376654): DNA polymerase delta catalytic subunit [K02327; EC 2.7.7.7]
* pold2 (107393672): DNA polymerase delta subunit 2 [K02328]
* pold3 (107383448): DNA polymerase delta subunit 3 [K03504]
* pold4 (107382366): DNA polymerase delta subunit 4 [K03505]
* pole (107393957): DNA polymerase epsilon catalytic subunit A [K02324; EC 2.7.7.7]
* pole2 (107392192): DNA polymerase epsilon subunit 2 [K02325; EC 2.7.7.7]
* pole3 (107381530): DNA polymerase epsilon subunit 3 [K02326; EC 2.7.7.7]
* pole4 (107373552): DNA polymerase epsilon subunit 4 [K03506; EC 2.7.7.7]
* pcna (107394180): proliferating cell nuclear antigen [K04802]
* rfc1 (107382143): replication factor C subunit 1 [K10754]
* rfc2 (107391507): replication factor C subunit 2 [K10755]
* rfc4 (107387433): replication factor C subunit 4 [K10755]
* rfc5 (107386245): replication factor C subunit 5 [K10756]
* rfc3 (107386917): replication factor C subunit 3 [K10756]
* zgc:110269 (107373845): probable flap endonuclease 1 homolog [K04799; EC 3.1.-.-]
* fen1 (107382708): flap endonuclease 1 [K04799; EC 3.1.-.-]
* lig1 (107383457): DNA ligase 1 [K10747; EC 6.5.1.1, 6.5.1.6, 6.5.1.7]
